Malonyl-CoA biosynthesis in Gluconacetobacter aggeris

Class: Lipid metabolism. Proteins placed by automatic annotation (unreviewed entries).

Sub-pathway: malonyl-CoA from acetyl-CoA
Step 1 of 1: biotin carboxylase (EC 6.3.4.14). Genes: accC (HLH36_13570, A0A7W4IUL9), accC (HLH36_01860, A0A7W4NX49)
  N(6)-biotinyl-L-lysyl-[protein] + hydrogencarbonate + ATP = N(6)-carboxybiotinyl-L-lysyl-[protein] + ADP + phosphate + H(+) [RHEA:13501]
Step 1 of 1: acetyl-CoA carboxytransferase (EC 2.1.3.15). Genes: accA (HLH36_09095, A0A7W4IT92), accD (HLH36_02480, A0A7W4NX91)
  N(6)-carboxybiotinyl-L-lysyl-[protein] + acetyl-CoA = N(6)-biotinyl-L-lysyl-[protein] + malonyl-CoA [RHEA:54728]
